A KEGG organism pathway
Organism: Granulosicoccus antarcticus (Prokaryotes > Bacteria > other Gammaproteobacteria > Granulosicoccus)
Genes are placed on KEGG's reference pathway by orthology. The organism may not use every step.

## Reactions
* L-Methionine => S-Adenosyl-L-methionine. Orthophosphate + Diphosphate + S-Adenosyl-L-methionine <=> ATP + L-Methionine + H2O (R00177, EC 2.5.1.6). Catalysed by S-adenosylmethionine synthetase: metK (IMCC3135_10205).
* cis-beta-D-Glucosyl-2-hydroxycinnamate => cis-2-Hydroxycinnamate. cis-beta-D-Glucosyl-2-hydroxycinnamate + H2O <=> cis-2-Hydroxycinnamate + D-Glucose (R04998, EC 3.2.1.21). Catalysed by beta-glucosidase: bglA (IMCC3135_14705).
* 3-Dehydroshikimate => 3,5-Dehydroshikimate. 3-Dehydroshikimate + NADP+ <=> 3,5-Dehydroshikimate + NADPH + H+ (R12885, EC 1.1.1.25). Catalysed by shikimate dehydrogenase: aroE (IMCC3135_06635).

Name of this pathway: Biosynthesis of various plant secondary metabolites - Granulosicoccus antarcticus
KEGG pathway gai00999
Class: Metabolism > Biosynthesis of other secondary metabolites
